Pathway: Arabinogalactan biosynthesis - Mycobacterium - Dermatobacter hominis
KEGG pathway dhi00572
Organism: Dermatobacter hominis (Prokaryotes > Bacteria > Actinomycetota > Dermatobacter)
The steps and any description are KEGG's general ones. This genome's genes are matched to them by orthology.
Only part of this genome's gene assignments is listed here.
Class: Metabolism > Glycan biosynthesis and metabolism

[Reactions]
Decaprenol phosphate + UDP-N-acetyl-D-glucosamine => GlcNAc-pyrophosphoryldecaprenol. UDP-N-acetyl-D-glucosamine + Decaprenol phosphate <=> UMP + GlcNAc-pyrophosphoryldecaprenol (R12075, EC 2.7.8.35). Catalysed by UDP-GlcNAc:undecaprenyl-phosphate/decaprenyl-phosphate GlcNAc-1-phosphate transferase: LH044_06675.
